Peptidoglycan biosynthesis in Bifidobacterium stellenboschense

Class: Cell wall biogenesis. Proteins placed by automatic annotation (unreviewed entries).

Member: D-alanine--D-alanine ligase (EC 6.3.2.4). Genes: ddl (BSTEL_0816, A0A087DRA6)
  2 D-alanine + ATP = D-alanyl-D-alanine + ADP + phosphate + H(+) [RHEA:11224]
Member: UDP-N-acetylmuramate dehydrogenase (EC 1.3.1.98). Genes: murB (BSTEL_1688, A0A087DSW4)
  UDP-N-acetyl-alpha-D-muramate + NADP(+) = UDP-N-acetyl-3-O-(1-carboxyvinyl)-alpha-D-glucosamine + NADPH + H(+) [RHEA:12248]
Member: glutamate racemase (EC 5.1.1.3). Genes: murI (BSTEL_1506, A0A087DFN2)
  L-glutamate = D-glutamate [RHEA:12813]
Member: UDP-N-acetylmuramoyl-L-alanine--D-glutamate ligase (EC 6.3.2.9). Genes: murD (BSTEL_0683, A0A087DQS2)
  UDP-N-acetyl-alpha-D-muramoyl-L-alanine + D-glutamate + ATP = UDP-N-acetyl-alpha-D-muramoyl-L-alanyl-D-glutamate + ADP + phosphate + H(+) [RHEA:16429]
Member: UDP-N-acetylmuramoyl-L-alanyl-D-glutamate--L-lysine ligase (EC 6.3.2.7). Genes: murE (BSTEL_0594, A0A087DQI3)
  UDP-N-acetyl-alpha-D-muramoyl-L-alanyl-D-glutamate + L-lysine + ATP = UDP-N-acetyl-alpha-D-muramoyl-L-alanyl-gamma-D-glutamyl-L-lysine + ADP + phosphate + H(+) [RHEA:17969]
Member: UDP-N-acetylglucosamine 1-carboxyvinyltransferase (EC 2.5.1.7). Genes: murA (BSTEL_0819, A0A087DRA9)
  phosphoenolpyruvate + UDP-N-acetyl-alpha-D-glucosamine = UDP-N-acetyl-3-O-(1-carboxyvinyl)-alpha-D-glucosamine + phosphate [RHEA:18681]
Member: UDP-N-acetylmuramate--L-alanine ligase (EC 6.3.2.8). Genes: murC (BSTEL_0680, A0A087DQR9)
  UDP-N-acetyl-alpha-D-muramate + L-alanine + ATP = UDP-N-acetyl-alpha-D-muramoyl-L-alanine + ADP + phosphate + H(+) [RHEA:23372]
Member: UDP-N-acetylmuramoyl-tripeptide--D-alanyl-D-alanine ligase (EC 6.3.2.10). Genes: murF (BSTEL_0685, A0A087DQS4)
  D-alanyl-D-alanine + UDP-N-acetyl-alpha-D-muramoyl-L-alanyl-gamma-D-glutamyl-meso-2,6-diaminopimelate + ATP = UDP-N-acetyl-alpha-D-muramoyl-L-alanyl-gamma-D-glutamyl-meso-2,6-diaminopimeloyl-D-alanyl-D-alanine + ADP + phosphate + H(+) [RHEA:28374]
Member: phospho-N-acetylmuramoyl-pentapeptide-transferase (EC 2.7.8.13). Genes: mraY (BSTEL_0684, A0A087DQS3)
  UDP-N-acetyl-alpha-D-muramoyl-L-alanyl-gamma-D-glutamyl-meso-2,6-diaminopimeloyl-D-alanyl-D-alanine + di-trans,octa-cis-undecaprenyl phosphate = di-trans,octa-cis-undecaprenyl diphospho-N-acetyl-alpha-D-muramoyl-L-alanyl-D-glutamyl-meso-2,6-diaminopimeloyl-D-alanyl-D-alanine + UMP [RHEA:28386]
Member: undecaprenyldiphospho-muramoylpentapeptide beta-N-acetylglucosaminyltransferase (EC 2.4.1.227). Genes: murG (BSTEL_0681, A0A087DQS0)
  di-trans,octa-cis-undecaprenyl diphospho-N-acetyl-alpha-D-muramoyl-L-alanyl-D-glutamyl-meso-2,6-diaminopimeloyl-D-alanyl-D-alanine + UDP-N-acetyl-alpha-D-glucosamine = di-trans,octa-cis-undecaprenyl diphospho-[N-acetyl-alpha-D-glucosaminyl-(1->4)]-N-acetyl-alpha-D-muramoyl-L-alanyl-D-glutamyl-meso-2,6-diaminopimeloyl-D-alanyl-D-alanine + UDP + H(+) [RHEA:31227]
Member: lipid II isoglutaminyl synthase (glutamine-hydrolyzing) (EC 6.3.5.13); glutaminase (EC 3.5.1.2). Genes: gatD (BSTEL_1921, A0A087DNB0)
  beta-D-GlcNAc-(1->4)-Mur2Ac(oyl-L-Ala-gamma-D-Glu-L-Lys-D-Ala-D-Ala)-di-trans,octa-cis-undecaprenyl diphosphate + L-glutamine + ATP + H2O = beta-D-GlcNAc-(1->4)-Mur2Ac(oyl-L-Ala-D-isoglutaminyl-L-Lys-D-Ala-D-Ala)-di-trans,octa-cis-undecaprenyl diphosphate + L-glutamate + ADP + phosphate + H(+) [RHEA:57928]
  L-glutamine + H2O = L-glutamate + NH4(+) [RHEA:15889]
Member: lipid II isoglutaminyl synthase (glutamine-hydrolyzing) (EC 6.3.5.13). Genes: murT (BSTEL_1920, A0A087DNA9)
  beta-D-GlcNAc-(1->4)-Mur2Ac(oyl-L-Ala-gamma-D-Glu-L-Lys-D-Ala-D-Ala)-di-trans,octa-cis-undecaprenyl diphosphate + L-glutamine + ATP + H2O = beta-D-GlcNAc-(1->4)-Mur2Ac(oyl-L-Ala-D-isoglutaminyl-L-Lys-D-Ala-D-Ala)-di-trans,octa-cis-undecaprenyl diphosphate + L-glutamate + ADP + phosphate + H(+) [RHEA:57928]
  beta-D-GlcNAc-(1->4)-Mur2Ac(oyl-L-Ala-gamma-D-Glu-L-Lys-D-Ala-D-Ala)-di-trans,octa-cis-undecaprenyl diphosphate + ATP = beta-D-GlcNAc-(1->4)-Mur2Ac(oyl-L-Ala-gamma-D-O-P-Glu-L-Lys-D-Ala-D-Ala)-di-trans,octa-cis-undecaprenyl diphosphate + ADP [RHEA:59488]
  beta-D-GlcNAc-(1->4)-Mur2Ac(oyl-L-Ala-gamma-D-O-P-Glu-L-Lys-D-Ala-D-Ala)-di-trans,octa-cis-undecaprenyl diphosphate + NH4(+) = beta-D-GlcNAc-(1->4)-Mur2Ac(oyl-L-Ala-D-isoglutaminyl-L-Lys-D-Ala-D-Ala)-di-trans,octa-cis-undecaprenyl diphosphate + phosphate + H(+) [RHEA:57932]
Other members. Genes: BSTEL_1201 (A0A087DKW7), BSTEL_0245 (A0A087DPS4)
